Pathway: Two-component system - Nonomuraea fuscirosea
KEGG pathway nfs02020
Organism: Nonomuraea fuscirosea (Prokaryotes > Bacteria > Actinomycetota > Nonomuraea)
Derived from the reference map by orthology, which does not show that the pathway is active here.
Class: Environmental Information Processing > Signal transduction

[Interactions and regulation (reference wiring, genes placed by orthology)]
* Orthophosphate is linked to OIE67_42765 [senX3] (relation type not given).
* OIE67_42765 [senX3] activates OIE67_42760 [regX3] by phosphorylation.
* OIE67_42760 [regX3] induces expression of pstS and OIE67_42765 [senX3].
* Potassium cation activates OIE67_10355 [kdpD]/OIE67_55330 [kdpD].
* OIE67_10355 [kdpD]/OIE67_55330 [kdpD] activates OIE67_55335 [kdpE] by phosphorylation.
* OIE67_55335 [kdpE] induces expression of kdpA, kdpB and OIE67_10350 [kdpC].
* OIE67_03055 [desK] group (OIE67_03055 [desK], OIE67_07595 [desK], OIE67_07600 [desK], OIE67_12605 [desK], OIE67_24060 [desK], OIE67_29475 [desK], OIE67_37810 [desK], OIE67_46515 [desK], OIE67_47985 [desK]) activates OIE67_03050 [desR] group (OIE67_03050 [desR], OIE67_05435 [desR], OIE67_07605 [desR], OIE67_12610 [desR], OIE67_24065 [desR], OIE67_29480 [desR], OIE67_46510 [desR], OIE67_47990 [desR]) by phosphorylation.
* OIE67_09065 [mprB] activates OIE67_09060 [mprA] by phosphorylation.
* OIE67_09060 [mprA] induces expression of OIE67_26255 [pepD] group (OIE67_26255 [pepD], OIE67_34380 [pepD], OIE67_49885 [pepD], OIE67_54960 [pepD]).
* CO is linked to OIE67_10175 [devS] (relation type not given).
* OIE67_10175 [devS] activates OIE67_17700 [devR] by phosphorylation.
* Nitric oxide is linked to OIE67_10175 [devS] (relation type not given).
* mtrB group (mtrB, OIE67_22010 [mtrB], OIE67_50300 [mtrB], OIE67_54360 [mtrB]) activates mtrA by phosphorylation.
* mtrA induces expression of dnaA.
* OIE67_37310 [glnD] activates OIE67_37315 [glnB].

[Genes]
* OIE67_10890: alkaline phosphatase D family protein [K01113; EC 3.1.3.1]
* OIE67_11665: alkaline phosphatase D family protein [K01113; EC 3.1.3.1]
* OIE67_23780: alkaline phosphatase D family protein [K01113; EC 3.1.3.1]
* OIE67_26460: alkaline phosphatase D family protein [K01113; EC 3.1.3.1]
* OIE67_42765: ATP-binding protein [K07768; EC 2.7.13.3]
* OIE67_42760: response regulator transcription factor [K07776]
* pstS (OIE67_00055): phosphate ABC transporter substrate-binding protein PstS [K02040]
* pstS (OIE67_26865): phosphate ABC transporter substrate-binding protein PstS [K02040]
* OIE67_10355: DUF4118 domain-containing protein [K07646; EC 2.7.13.3]
* OIE67_55330: DUF4118 domain-containing protein [K07646; EC 2.7.13.3]
* OIE67_55335: response regulator [K07667]
* kdpA (OIE67_10340): potassium-transporting ATPase subunit KdpA [K01546]
* kdpB (OIE67_10345): potassium-transporting ATPase subunit KdpB [K01547; EC 7.2.2.6]
* OIE67_10350: potassium-transporting ATPase subunit C [K01548]
* OIE67_00960: tripartite tricarboxylate transporter permease [K07793]
* OIE67_03770: tripartite tricarboxylate transporter permease [K07793]
* OIE67_26835: tripartite tricarboxylate transporter permease [K07793]
* OIE67_35840: tripartite tricarboxylate transporter permease [K07793]
* OIE67_48135: tripartite tricarboxylate transporter permease [K07793]
* OIE67_00965: tripartite tricarboxylate transporter TctB family protein [K07794]
* OIE67_03765: tripartite tricarboxylate transporter TctB family protein [K07794]
* OIE67_26830: tripartite tricarboxylate transporter TctB family protein [K07794]
* OIE67_35835: tripartite tricarboxylate transporter TctB family protein [K07794]
* OIE67_48130: tripartite tricarboxylate transporter TctB family protein [K07794]
* OIE67_00970: tripartite tricarboxylate transporter substrate binding protein [K07795]
* OIE67_09650: tripartite tricarboxylate transporter substrate-binding protein [K07795]
* OIE67_26825: tripartite tricarboxylate transporter substrate binding protein [K07795]
* OIE67_35830: tripartite tricarboxylate transporter substrate binding protein [K07795]
* OIE67_48125: tripartite tricarboxylate transporter substrate-binding protein [K07795]
* OIE67_12470: COX15/CtaA family protein [K02259; EC 1.17.99.9]
* OIE67_16660: glycoside hydrolase family 68 protein [K00692; EC 2.4.1.10]
* OIE67_09065: HAMP domain-containing histidine kinase [K07653; EC 2.7.13.3]
* OIE67_09060: response regulator transcription factor [K07669]
* OIE67_26255: trypsin-like peptidase domain-containing protein [K08372; EC 3.4.21.-]
* OIE67_34380: trypsin-like peptidase domain-containing protein [K08372; EC 3.4.21.-]
* OIE67_49885: trypsin-like peptidase domain-containing protein [K08372; EC 3.4.21.-]
* OIE67_54960: trypsin-like peptidase domain-containing protein [K08372; EC 3.4.21.-]
* OIE67_22010: HAMP domain-containing histidine kinase [K07654; EC 2.7.13.3]
* mtrB (OIE67_40225): MtrAB system histidine kinase MtrB [K07654; EC 2.7.13.3]
* OIE67_50300: HAMP domain-containing histidine kinase [K07654; EC 2.7.13.3]
* OIE67_54360: HAMP domain-containing histidine kinase [K07654; EC 2.7.13.3]
* mtrA (OIE67_40230): MtrAB system response regulator MtrA [K07670]
* dnaA (OIE67_47670): chromosomal replication initiator protein DnaA [K02313]
* OIE67_10595: response regulator transcription factor [K07671]
* OIE67_03585: M15 family metallopeptidase [K08641; EC 3.4.13.22]
* OIE67_35385: M15 family metallopeptidase [K08641; EC 3.4.13.22]
* vanY-N (OIE67_50310): D,D-peptidase/D,D-carboxypeptidase VanY-N [K07260; EC 3.4.17.14]
* OIE67_28300: endonuclease/exonuclease/phosphatase family protein [K18353]
* OIE67_13540: aldolase/citrate lyase family protein [K01644; EC 4.1.3.34]
* OIE67_30420: CoA ester lyase [K01644; EC 4.1.3.34]
* OIE67_54995: CoA ester lyase [K01644; EC 4.1.3.34]
* OIE67_00250: NADP-dependent malic enzyme [K00027; EC 1.1.1.38]
* OIE67_37700: NAD-dependent malic enzyme [K00027; EC 1.1.1.38]
* OIE67_44765: nucleotide sugar dehydrogenase [K00066; EC 1.1.1.132]
* OIE67_54775: nitrate reductase subunit alpha [K00370; EC 1.7.5.1, 1.7.99.-]
* narH (OIE67_54770): nitrate reductase subunit beta [K00371; EC 1.7.5.1, 1.7.99.-]
* narI (OIE67_54760): respiratory nitrate reductase subunit gamma [K00374; EC 1.7.5.1, 1.7.99.-]
* narJ (OIE67_54765): nitrate reductase molybdenum cofactor assembly chaperone [K00373]
* frdA (OIE67_09155): fumarate reductase (quinol) flavoprotein subunit [K00244; EC 1.3.5.1]
* sdhB (OIE67_09160): succinate dehydrogenase iron-sulfur subunit [K00245; EC 1.3.5.1]
* OIE67_09165: hypothetical protein [K00246]
* OIE67_09170: hypothetical protein [K00247]
* OIE67_33185: sensor histidine kinase [K07675; EC 2.7.13.3]
* OIE67_03055: histidine kinase [K07778; EC 2.7.13.3]
* OIE67_07595: histidine kinase [K07778; EC 2.7.13.3]
* OIE67_07600: histidine kinase [K07778; EC 2.7.13.3]
* OIE67_12605: sensor histidine kinase [K07778; EC 2.7.13.3]
* OIE67_24060: sensor histidine kinase [K07778; EC 2.7.13.3]
* OIE67_29475: sensor histidine kinase [K07778; EC 2.7.13.3]
* OIE67_37810: histidine kinase [K07778; EC 2.7.13.3]
* OIE67_46515: histidine kinase [K07778; EC 2.7.13.3]
* OIE67_47985: histidine kinase [K07778; EC 2.7.13.3]
* OIE67_03050: response regulator transcription factor [K07693]
* OIE67_05435: response regulator transcription factor [K07693]
* OIE67_07605: response regulator transcription factor [K07693]
* OIE67_12610: response regulator transcription factor [K07693]
* OIE67_24065: response regulator transcription factor [K07693]
* OIE67_29480: response regulator transcription factor [K07693]
* OIE67_46510: response regulator transcription factor [K07693]
* OIE67_47990: response regulator transcription factor [K07693]
* OIE67_10175: GAF domain-containing protein [K07682; EC 2.7.13.3]
* OIE67_17700: response regulator transcription factor [K07695]
* OIE67_40790: hypothetical protein [K02651]
* OIE67_40805: ATPase, T2SS/T4P/T4SS family [K02283; EC 7.4.2.8]
* OIE67_49445: TadA family conjugal transfer-associated ATPase [K02283; EC 7.4.2.8]
* OIE67_40800: type II secretion system F family protein [K12510]
* OIE67_49450: type II secretion system F family protein [K12510]
* OIE67_40795: type II secretion system protein [K12511]
* OIE67_49455: type II secretion system F family protein [K12511]
* OIE67_37310: [protein-PII] uridylyltransferase [K00990; EC 2.7.7.59]
* OIE67_37315: P-II family nitrogen regulator [K04751]
* OIE67_08695: glutamine synthetase beta-grasp domain-containing protein [K01915; EC 6.3.1.2]
* OIE67_27970: glutamine synthetase family protein [K01915; EC 6.3.1.2]
* glnA (OIE67_29230): type I glutamate--ammonia ligase [K01915; EC 6.3.1.2]
* OIE67_29330: glutamine synthetase family protein [K01915; EC 6.3.1.2]
* OIE67_31960: glutamine synthetase family protein [K01915; EC 6.3.1.2]
* OIE67_37420: glutamine synthetase family protein [K01915; EC 6.3.1.2]
* OIE67_00290: acetyl-CoA synthetase [K00626; EC 2.3.1.9]
* OIE67_19760: thiolase family protein [K00626; EC 2.3.1.9]
* OIE67_37740: acetyl-CoA C-acetyltransferase [K00626; EC 2.3.1.9]
* OIE67_39830: thiolase domain-containing protein [K00626; EC 2.3.1.9]
* OIE67_54125: acetyl-CoA C-acetyltransferase [K00626; EC 2.3.1.9]
* OIE67_26030: cation:dicarboxylase symporter family transporter [K11103]
* OIE67_10455: hydrogenase expression protein HypE [K06282; EC 1.12.99.6]
* OIE67_10460: nickel-dependent hydrogenase large subunit [K06281; EC 1.12.99.6]
* OIE67_45595: PAS domain-containing protein [K00575; EC 2.1.1.80]
* OIE67_13545: TRAP transporter permease [K11690]
* OIE67_11480: Crp/Fnr family transcriptional regulator [K10914]
* OIE67_28785: Crp/Fnr family transcriptional regulator [K10914]
* OIE67_49385: Crp/Fnr family transcriptional regulator [K10914]
* OIE67_51450: Crp/Fnr family transcriptional regulator [K10914]
* OIE67_03330: AraC family transcriptional regulator [K07720]
* OIE67_08325: cytochrome ubiquinol oxidase subunit I [K00425; EC 7.1.1.7]
* OIE67_26215: cytochrome ubiquinol oxidase subunit I [K00425; EC 7.1.1.7]
* OIE67_31810: cytochrome ubiquinol oxidase subunit I [K00425; EC 7.1.1.7]
* OIE67_52125: cytochrome ubiquinol oxidase subunit I [K00425; EC 7.1.1.7]
* cydB (OIE67_08320): cytochrome d ubiquinol oxidase subunit II [K00426; EC 7.1.1.7]
* OIE67_26220: cytochrome d ubiquinol oxidase subunit II [K00426; EC 7.1.1.7]
* OIE67_31805: cytochrome d ubiquinol oxidase subunit II [K00426; EC 7.1.1.7]
* OIE67_52120: cytochrome d ubiquinol oxidase subunit II [K00426; EC 7.1.1.7]
* OIE67_00060: low molecular weight phosphotyrosine protein phosphatase [K25307; EC 3.1.3.48]
* OIE67_13030: hypothetical protein [K25307; EC 3.1.3.48]
* wecB (OIE67_48945): UDP-N-acetylglucosamine 2-epimerase (non-hydrolyzing) [K01791; EC 5.1.3.14]
* OIE67_09720: nucleotide sugar dehydrogenase [K02472; EC 1.1.1.336]
* OIE67_11395: glycoside hydrolase family 6 protein [K01179; EC 3.2.1.4]
* OIE67_31545: glycoside hydrolase family 5 protein [K01179; EC 3.2.1.4]
* OIE67_45650: glycoside hydrolase family 9 protein [K01179; EC 3.2.1.4]
* OIE67_48535: glycoside hydrolase family 6 protein [K01179; EC 3.2.1.4]
* OIE67_49595: glycoside hydrolase family 9 protein [K01179; EC 3.2.1.4]
